L-leucine degradation in Malurus cyaneus samueli

Class: Amino-acid degradation. Proteins placed by automatic annotation (unreviewed entries).

Sub-pathway: (S)-3-hydroxy-3-methylglutaryl-CoA from 3-isovaleryl-CoA
Step 1 of 3: isovaleryl-CoA dehydrogenase (EC 1.3.8.4); short-chain acyl-CoA dehydrogenase (EC 1.3.8.1). Genes: ENSMCSG00000004118.1 (A0A8C5TEN9)
  3-methylbutanoyl-CoA + oxidized [electron-transfer flavoprotein] + H(+) = 3-methylbut-2-enoyl-CoA + reduced [electron-transfer flavoprotein] [RHEA:12276]
  pentanoyl-CoA + oxidized [electron-transfer flavoprotein] + H(+) = (2E)-pentenoyl-CoA + reduced [electron-transfer flavoprotein] [RHEA:43456]
  butanoyl-CoA + oxidized [electron-transfer flavoprotein] + H(+) = (2E)-butenoyl-CoA + reduced [electron-transfer flavoprotein] [RHEA:24004]
  hexanoyl-CoA + oxidized [electron-transfer flavoprotein] + H(+) = (2E)-hexenoyl-CoA + reduced [electron-transfer flavoprotein] [RHEA:43464]
Step 1 of 3: isovaleryl-CoA dehydrogenase (EC 1.3.8.4); short-chain acyl-CoA dehydrogenase (EC 1.3.8.1). Genes: ENSMCSG00000004118.1 (A0A8C5TDE4)
  3-methylbutanoyl-CoA + oxidized [electron-transfer flavoprotein] + H(+) = 3-methylbut-2-enoyl-CoA + reduced [electron-transfer flavoprotein] [RHEA:12276]
  hexanoyl-CoA + oxidized [electron-transfer flavoprotein] + H(+) = (2E)-hexenoyl-CoA + reduced [electron-transfer flavoprotein] [RHEA:43464]
  butanoyl-CoA + oxidized [electron-transfer flavoprotein] + H(+) = (2E)-butenoyl-CoA + reduced [electron-transfer flavoprotein] [RHEA:24004]
  pentanoyl-CoA + oxidized [electron-transfer flavoprotein] + H(+) = (2E)-pentenoyl-CoA + reduced [electron-transfer flavoprotein] [RHEA:43456]
Step 1 of 3: isovaleryl-CoA dehydrogenase (EC 1.3.8.4); short-chain acyl-CoA dehydrogenase (EC 1.3.8.1). Genes: ENSMCSG00000004118.1 (A0A8C5TDD4)
  3-methylbutanoyl-CoA + oxidized [electron-transfer flavoprotein] + H(+) = 3-methylbut-2-enoyl-CoA + reduced [electron-transfer flavoprotein] [RHEA:12276]
  hexanoyl-CoA + oxidized [electron-transfer flavoprotein] + H(+) = (2E)-hexenoyl-CoA + reduced [electron-transfer flavoprotein] [RHEA:43464]
  pentanoyl-CoA + oxidized [electron-transfer flavoprotein] + H(+) = (2E)-pentenoyl-CoA + reduced [electron-transfer flavoprotein] [RHEA:43456]
  butanoyl-CoA + oxidized [electron-transfer flavoprotein] + H(+) = (2E)-butenoyl-CoA + reduced [electron-transfer flavoprotein] [RHEA:24004]
Step 2 of 3: methylcrotonoyl-CoA carboxylase (EC 6.4.1.4). Genes: ENSMCSG00000001418.1 (A0A8C5T2T1), ENSMCSG00000003315.1 (A0A8C5TDA9)
  3-methylbut-2-enoyl-CoA + hydrogencarbonate + ATP = 3-methyl-(2E)-glutaconyl-CoA + ADP + phosphate + H(+) [RHEA:13589]
